# Coenzyme metabolism > iron-sulfur cluster assembly machinery > mitochondrial ISC system > transfer phase > assembly factor (IBA57)

Organism: Acer truncatum
Source: MapMan bin assignment (PLAZA 5.0)

Genes assigned to this bin (1):
- Atru.chr9.1431

Identifier: 7.11.2.2.4
Parent bin: Coenzyme metabolism > iron-sulfur cluster assembly machinery > mitochondrial ISC system > transfer phase
